O-Antigen nucleotide sugar biosynthesis - Frederiksenia canicola
KEGG pathway fcl00541
Organism: Frederiksenia canicola (Prokaryotes > Bacteria > other Gammaproteobacteria > Frederiksenia)
Derived from the reference map by orthology, which does not show that the pathway is active here.
Class: Metabolism > Glycan biosynthesis and metabolism

The O-antigen is a repetitive glycan polymer with a repeat unit of two to six sugar residues, and comprises the outermost and immunogenic domain of the lipopolysaccharide (map00540). Most of the sugar residues are derived from nucleotide sugars and the genes for their biosynthesis seem to be well conserved among Gram-negative bacterial species. They include UDP-sugars synthesized from Glc-1P via UDP-Glc or from GlcNAc-1P via UDP-GlcNAc, GDP-sugars synthesized from Fru-6P via GDP-Man, and dTDP-sugars and CDP-sugars synthesized from Glc-1P via dTDP-Glc and CDP-Glc, respectively. CMP-sugars are also synthesized from UDP-GlcNAc. The O-antigen nucleotide sugar biosynthesis genes often form gene clusters with glycosyltransferase genes and other processing genes such as for translocation and polymerization.

dTDP-D-Fuc4NAc biosynthesis, Glc-1P => dTDP-D-Fuc4NAc (module M01025, complete in this genome)
1. D-Glucose 1-phosphate => dTDP-glucose. dTTP + D-Glucose 1-phosphate <=> Diphosphate + dTDP-glucose (R02328, EC 2.7.7.24). Catalysed by glucose-1-phosphate thymidylyltransferase: A4G17_00705.
2. dTDP-glucose => dTDP-4-oxo-6-deoxy-D-glucose. dTDP-glucose <=> dTDP-4-oxo-6-deoxy-D-glucose + H2O (R06513, EC 4.2.1.46). Catalysed by dTDP-glucose 4,6-dehydratase: A4G17_00710.
3. dTDP-4-oxo-6-deoxy-D-glucose => dTDP-4-amino-4,6-dideoxy-D-galactose. dTDP-4-amino-4,6-dideoxy-D-galactose + 2-Oxoglutarate <=> dTDP-4-oxo-6-deoxy-D-glucose + L-Glutamate (R04438, EC 2.6.1.59). Catalysed by dTDP-4-amino-4,6-dideoxygalactose transaminase: A4G17_03545.
4. dTDP-4-amino-4,6-dideoxy-D-galactose => dTDP-4-acetamido-4,6-dideoxy-alpha-D-galactose. Acetyl-CoA + dTDP-4-amino-4,6-dideoxy-D-galactose <=> CoA + dTDP-4-acetamido-4,6-dideoxy-alpha-D-galactose (R10142, EC 2.3.1.210). Catalysed by dTDP-4-amino-4,6-dideoxy-D-galactose acyltransferase: A4G17_03535.

UDP-ManNAcA biosynthesis, UDP-GlcNAc => UDP-ManNAcA (module M01014, complete in this genome)
1. UDP-N-acetyl-alpha-D-glucosamine <=> UDP-N-acetyl-D-mannosamine (R00420, EC 5.1.3.14). Catalysed by UDP-N-acetylglucosamine 2-epimerase (non-hydrolysing): A4G17_03525, A4G17_06135.
2. UDP-N-acetyl-D-mannosamine => UDP-N-acetyl-D-mannosaminouronate. UDP-N-acetyl-D-mannosamine + 2 NAD+ + H2O <=> UDP-N-acetyl-D-mannosaminouronate + 2 NADH + 2 H+ (R03317, EC 1.1.1.336). Catalysed by UDP-N-acetyl-D-mannosaminuronic acid dehydrogenase: A4G17_03530.

Further reactions
* N-Acetylneuraminate <=> CMP-N-acetylneuraminate. CTP + N-Acetylneuraminate <=> Diphosphate + CMP-N-acetylneuraminate (R01117, EC 2.7.7.43). Catalysed by N-acylneuraminate cytidylyltransferase: A4G17_09125.
* N-Glycoloyl-neuraminate <=> CMP-N-glycoloylneuraminate. CTP + N-Glycoloyl-neuraminate <=> Diphosphate + CMP-N-glycoloylneuraminate (R04215, EC 2.7.7.43). Catalysed by N-acylneuraminate cytidylyltransferase: A4G17_09125.
* D-Glucose 1-phosphate <=> UDP-glucose. UTP + D-Glucose 1-phosphate <=> Diphosphate + UDP-glucose (R00289, EC 2.7.7.9). Catalysed by UTP--glucose-1-phosphate uridylyltransferase: A4G17_07575.
* N-Acetyl-alpha-D-glucosamine 1-phosphate => UDP-N-acetyl-alpha-D-glucosamine. UTP + N-Acetyl-alpha-D-glucosamine 1-phosphate <=> Diphosphate + UDP-N-acetyl-alpha-D-glucosamine (R00416, EC 2.7.7.23). Catalysed by bifunctional UDP-N-acetylglucosamine pyrophosphorylase / glucosamine-1-phosphate N-acetyltransferase: A4G17_08510.

Other genes on the map
* A4G17_05140: UDP-glucose 4-epimerase GalE [K01784; EC 5.1.3.2]
* A4G17_00730: UDP-galactopyranose mutase [K01854; EC 5.4.99.9]
* A4G17_01030: mannose-6-phosphate isomerase, class I [K01809; EC 5.3.1.8]
* A4G17_03365: alpha-D-phosphohexomutase [K01840; EC 5.4.2.8]

Compounds on the reference map, across all species
UDP-glucose; UDP-N-acetyl-alpha-D-glucosamine; UDP-alpha-D-galactose; D-Fructose 6-phosphate; GDP-mannose; D-Glucose 1-phosphate; CMP-N-acetylneuraminate; UDP-glucuronate; UDP-N-acetyl-D-galactosamine; N-Acetylneuraminate; D-Mannose 6-phosphate; GDP-L-fucose; CDP-glucose; UDP-D-galacturonate; D-Mannose 1-phosphate; N-Acetyl-D-mannosamine; dTDP-4-dehydro-beta-L-rhamnose; dTDP-glucose; UDP-N-acetyl-D-mannosamine; CDP-4-dehydro-6-deoxy-D-glucose; GDP-4-dehydro-6-deoxy-D-mannose; CDP-abequose; UDP-L-iduronate; GDP-6-deoxy-D-talose; GDP-6-deoxy-D-mannose; dTDP-6-deoxy-beta-L-talose; dTDP-L-rhamnose; CDP-3,6-dideoxy-D-glucose; CDP-3,6-dideoxy-D-mannose; UDP-alpha-D-galactofuranose; dTDP-4-amino-4,6-dideoxy-D-glucose; CDP-4-dehydro-3,6-dideoxy-D-glucose; dTDP-4-amino-4,6-dideoxy-D-galactose; N-Acetyl-alpha-D-glucosamine 1-phosphate; UDP-N-acetyl-2-amino-2-deoxy-D-glucuronate; UDP-2-acetamido-4-dehydro-2,6-dideoxyglucose; UDP-2-acetamido-4-amino-2,4,6-trideoxy-alpha-D-glucose; dTDP-4-acetamido-4,6-dideoxy-D-glucose; UDP-N-acetyl-D-mannosaminouronate; dTDP-D-fucose; dTDP-4-oxo-6-deoxy-D-glucose; dTDP-3-oxo-6-deoxy-D-glucose; dTDP-3-amino-3,6-dideoxy-D-glucose; UDP-N-acetyl-D-galactosaminuronic acid; CDP-4-dehydro-3,6-dideoxy-D-glucose epimer; CDP-ascarylose; UDP-2,3-diacetamido-2,3-dideoxy-alpha-D-glucuronate; UDP-2,3-diacetamido-2,3-dideoxy-alpha-D-mannuronate; UDP-2-acetamido-2,6-dideoxy-beta-L-arabino-hexos-4-ulose; dTDP-3-amino-3,6-dideoxy-alpha-D-galactopyranose; dTDP-3-dehydro-6-deoxy-alpha-D-galactopyranose; UDP-4-amino-4,6-dideoxy-N-acetyl-beta-L-altrosamine; UDP-2,4-bis(acetamido)-2,4,6-trideoxy-beta-L-altropyranose; 2,4-Bis(acetamido)-2,4,6-trideoxy-beta-L-altropyranose; Pseudaminic acid; CMP-pseudaminic acid; dTDP-3-acetamido-3,6-dideoxy-alpha-D-galactopyranose; UDP-2-acetamido-3-amino-2,3-dideoxy-alpha-D-glucuronate; UDP-2-acetamido-2-deoxy-alpha-D-ribo-hex-3-uluronate; dTDP-4-acetamido-4,6-dideoxy-alpha-D-galactose; GDP-4-dehydro-3,6-dideoxy-alpha-D-mannose; GDP-beta-L-colitose; GDP-4-amino-4,6-dideoxy-alpha-D-mannose; GDP-4-acetamido-4,6-dideoxy-alpha-D-mannose; dTDP-alpha-D-fucofuranose; UDP-2-acetamido-2,6-dideoxy-beta-L-talose; UDP-2-acetamido-2,6-dideoxy-beta-L-lyxo-4-hexulose; UDP-N-acetyl-beta-L-fucosamine; UDP-2-acetamido-2-deoxy-alpha-D-galacturonamide; UDP-2,3-dideoxy-2-acetamido-3-acetamidino-alpha-D-mannuronic acid; UDP-2-acetamido-4-(D-alanylamino)-2,4,6-trideoxy-alpha-D-glucopyranose; UDP-2-acetamido-4-(D-alanylamino)-2,4,6-trideoxy-alpha-D-mannopyranose; 2-Acetamido-4-(D-alanylamino)-2,4,6-trideoxy-D-mannopyranose; 5-N-Acetyl-7-N-(D-alanyl)-legionaminic acid; CMP-5-N-acetyl-7-N-(D-alanyl)-legionaminic acid; UDP-2,4-diacetamido-2,4,6-trideoxy-beta-L-idose; UDP-2,4-diacetamido-2,4,6-trideoxy-beta-L-gulose; 2,4-Diacetamido-2,4,6-trideoxy-beta-L-gulose; 5,7-Diacetamido-3,5,7,9-tetradeoxy-L-glycero-D-galacto-non-2-ulosonic acid; CMP-5,7-diacetamido-3,5,7,9-tetradeoxy-L-glycero-D-galacto-non-2-ulosonic acid; dTDP-3-acetamido-3,6-dideoxy-alpha-D-glucose; UDP-2-acetamido-2,6-dideoxy-beta-L-mannose; UDP-2-acetamido-2,6-dideoxy-beta-L-glucose; UDP-2-acetamido-2,6-dideoxy-alpha-D-galactose; UDP-2-acetamido-2,6-dideoxy-alpha-D-glucose; UDP-2,6-dideoxy-2-acetamidino-beta-L-galactose; UDP-4-amino-4,6-dideoxy-N-acetyl-beta-L-idosamine; GDP-N-formyl-alpha-D-perosamine; UDP-2-acetamido-4-amino-2,4,6-trideoxy-D-galactose; UDP-2-acetamido-2-deoxy-L-altruronic acid

Modules complete in this genome
* CMP-KDO biosynthesis, ribulose-5P => CMP-KDO (M00063)
* ADP-LDmanHep biosynthesis, sedoheptulose-7P => ADP-LDmanHep (M00064)
* UDP-ManNAcA biosynthesis, UDP-GlcNAc => UDP-ManNAcA (M01014)
* dTDP-D-Fuc4NAc biosynthesis, Glc-1P => dTDP-D-Fuc4NAc (M01025)

Related pathways
* Amino sugar and nucleotide sugar metabolism
